Murein Biosynthesis in Alkanindiges illinoisensis DSM 15370
Subsystem of EMBL GEMs Alkanindiges illinoisensis DSM 15370, a genome-scale metabolic model of Alkanindiges illinoisensis DSM 15370. It holds 12 reactions and 7 genes.
The model file names no subsystems; reactions are grouped by the subsystem or pathway that their identifiers have in BiGG, VMH, KEGG or MetaCyc, so a group may be only a fragment of its pathway.

- H2O + Two linked disacharide pentapeptide and tripeptide murein units (uncrosslinked, middle of chain) → D-Alanine + Two linked disacharide tetrapeptide and tripeptide murein units (uncrosslinked, middle of chain) in the periplasm. Murein D,D-carboxypeptidase (murein5p3p) (periplasm) (EC 3.4.16.4), encoded by WP_026470675.1.
- H2O + Two linked disacharide tetrapeptide and tripeptide murein units (uncrosslinked, middle of chain) → D-Alanine + Two linked disacharide tripeptide murein units (uncrosslinked, middle of chain) in the periplasm. Murein L,D-carboxypeptidase (murein4p3p) (periplasm) (EC 3.4.17.13), no gene assigned.
- 2 Undecaprenyl-diphospho-N-acetylmuramoyl-(N-acetylglucosamine)-L-ala-D-glu-meso-2,6-diaminopimeloyl-D-ala-D-ala [cytosol] → 2 H+ [cytosol] + 2 Undecaprenyl diphosphate [cytosol] + Two linked disacharide pentapeptide murein units (uncrosslinked, middle of chain) [periplasm]. Murein polymerizing transglycosylase, encoded by WP_026470895.1 or WP_051526501.1 or WP_084494795.1 or (WP_026472248.1 and WP_051526501.1) or (WP_026472248.1 and WP_084494795.1).
- Two linked disacharide pentapeptide murein units (uncrosslinked, middle of chain) → D-Alanine + Two disacharide linked murein units, pentapeptide crosslinked tetrapeptide (A2pm->D-ala) (middle of chain) in the periplasm. Murein crosslinking transpeptidase 1A:(A2pm->D-ala) (periplasm), encoded by WP_026470939.1 or WP_034279908.1 or WP_051526501.1 or WP_084494795.1.
- H2O + Two disacharide linked murein units, pentapeptide crosslinked tetrapeptide (A2pm->D-ala) (middle of chain) → D-Alanine + Two disacharide linked murein units, tetrapeptide corsslinked tetrapeptide (A2pm->D-ala) (middle of chain) in the periplasm. Murein D,D-carboxypeptidase (murein5px4p) (periplasm) (EC 3.4.16.4), encoded by WP_026470675.1.
- Two linked disacharide pentapeptide murein units (uncrosslinked, middle of chain) → D-Alanyl-D-alanine + Two disacharide linked murein units, pentapeptide corsslinked tripeptide (A2pm->A2pm) (middle of chain) in the periplasm. Murein crosslinking transpeptidase 1B:(A2pm->A2pm) (periplasm), encoded by WP_051526501.1 or WP_084494795.1.
- H2O + Two linked disacharide pentapeptide murein units (uncrosslinked, middle of chain) → D-Alanine + Two linked disacharide pentapeptide and tetrapeptide murein units (uncrosslinked, middle of chain) in the periplasm. Murein D,D-carboxypeptidase (murein5p5p) (periplasm) (EC 3.4.16.4), encoded by WP_026470675.1.
- H2O + Two linked disacharide pentapeptide and tetrapeptide murein units (uncrosslinked, middle of chain) → D-Alanine + Two linked disacharide tetrapeptide murein units (uncrosslinked, middle of chain) in the periplasm. Murein D,D-carboxypeptidase (murein5p4p) (periplasm) (EC 3.4.16.4), encoded by WP_026470675.1.
- H2O + Two linked disacharide tetrapeptide murein units (uncrosslinked, middle of chain) → D-Alanine + Two linked disacharide tetrapeptide and tripeptide murein units (uncrosslinked, middle of chain) in the periplasm. Murein L,D-carboxypeptidase (murein4p4p) (periplasm) (EC 3.4.17.13), no gene assigned.
- Undecaprenyl-diphospho-N-acetylmuramoyl-(N-acetylglucosamine)-L-ala-D-glu-meso-2,6-diaminopimeloyl-D-ala-D-ala [cytosol] + Two linked disacharide pentapeptide murein units (uncrosslinked, middle of chain) [periplasm] → H+ [cytosol] + Undecaprenyl diphosphate [cytosol] + Three linked disacharide pentapeptide murein units (uncrosslinked, middle of chain) [periplasm]. Murein polymerizing transglycosylase 2 (three linked units), encoded by WP_026470895.1 or WP_051526501.1 or WP_084494795.1 or (WP_026472248.1 and WP_051526501.1) or (WP_026472248.1 and WP_084494795.1).
- Three linked disacharide pentapeptide murein units (uncrosslinked, middle of chain) → 2 D-Alanine + Three disacharide linked murein units (pentapeptide crosslinked tetrapeptide (A2pm->D-ala) tetrapeptide corsslinked tetrapeptide (A2pm->D-ala)) (middle of chain) in the periplasm. Murein crosslinking transpeptidase 1A:(A2pm->D-ala) (periplasm), encoded by WP_026470939.1 or WP_034279908.1 or WP_051526501.1 or WP_084494795.1.
- H2O + Three disacharide linked murein units (pentapeptide crosslinked tetrapeptide (A2pm->D-ala) tetrapeptide corsslinked tetrapeptide (A2pm->D-ala)) (middle of chain) → D-Alanine + Three disacharide linked murein units (tetrapeptide crosslinked tetrapeptide (A2pm->D-ala) & tetrapeptide corsslinked tetrapeptide (A2pm->D-ala)) (middle of chain) in the periplasm. Murein D,D-carboxypeptidase (murein5px4px4p) (periplasm) (EC 3.4.16.4), encoded by WP_026470675.1.

Genes: WP_026470939.1, WP_034279908.1, WP_051526501.1, WP_084494795.1, WP_026470675.1, WP_026470895.1, WP_026472248.1